A KEGG organism pathway
Organism: Demequina sp. TMPB413 (Prokaryotes > Bacteria > Actinomycetota > Demequina)
Projected from a reference pathway through KEGG orthologs, so not all of it need apply to this organism.

Reaction sequence 1 (genes listed for only part of it):
Step 1: Tetrahydrofolate <=> 5,10-Methylenetetrahydrofolate. 5,10-Methylenetetrahydrofolate + Glycine + H2O <=> Tetrahydrofolate + L-Serine (R00945, EC 2.1.2.1). Catalysed by glycine hydroxymethyltransferase: LGT36_000795.
Step 2: 5,10-Methylenetetrahydrofolate <=> 5,10-Methenyltetrahydrofolate. 5,10-Methylenetetrahydrofolate + NADP+ <=> 5,10-Methenyltetrahydrofolate + NADPH (R01220, EC 1.5.1.5). Catalysed by methylenetetrahydrofolate dehydrogenase (NADP+) / methenyltetrahydrofolate cyclohydrolase: LGT36_000800.
Step 3: 5,10-Methenyltetrahydrofolate <=> 10-Formyltetrahydrofolate. 5,10-Methenyltetrahydrofolate + H2O <=> 10-Formyltetrahydrofolate + H+ (R01655, EC 3.5.4.9). Catalysed by methylenetetrahydrofolate dehydrogenase (NADP+) / methenyltetrahydrofolate cyclohydrolase: LGT36_000800.
Step 4: 10-Formyltetrahydrofolate <=> Tetrahydrofolate. Reaction R00943. No gene is listed for this step.

Reaction sequence 2 (genes listed for only part of it):
Step 1: L-Methionine => S-Adenosyl-L-methionine. Orthophosphate + Diphosphate + S-Adenosyl-L-methionine <=> ATP + L-Methionine + H2O (R00177, EC 2.5.1.6). Catalysed by S-adenosylmethionine synthetase: metK (LGT36_004860).
Step 2: S-Adenosyl-L-methionine => S-Adenosyl-L-homocysteine. S-Adenosyl-L-methionine + DNA cytosine <=> S-Adenosyl-L-homocysteine + 5-Methylcytosine in DNA (R04858, EC 2.1.1.37). Catalysed by DNA (cytosine-5)-methyltransferase 1: LGT36_002290.
Step 3: S-Adenosyl-L-homocysteine => L-Homocysteine. S-Adenosyl-L-homocysteine + H2O <=> Adenosine + L-Homocysteine (R00192, EC 3.13.2.1). Catalysed by adenosylhomocysteinase: ahcY (LGT36_001105).
Step 4: L-Serine + L-Homocysteine => L-Cystathionine. Reaction R01290. No gene is listed for this step.

Further reactions:
  Tetrahydrofolate <=> 5,10-Methylenetetrahydrofolate. [Protein]-S8-aminomethyldihydrolipoyllysine + Tetrahydrofolate <=> Dihydrolipoylprotein + 5,10-Methylenetetrahydrofolate + Ammonia (R04125, EC 2.1.2.10). Catalysed by glycine cleavage system T protein (aminomethyltransferase): gcvT (LGT36_011365).
  5,10-Methylenetetrahydrofolate <=> Dihydrofolate. dUMP + 5,10-Methylenetetrahydrofolate <=> Dihydrofolate + dTMP (R02101, EC 2.1.1.45). Catalysed by thymidylate synthase: LGT36_006700.
  Dihydrofolate <=> Tetrahydrofolate. Tetrahydrofolate + NAD+ <=> Dihydrofolate + NADH + H+ (R00936, EC 1.5.1.3). Catalysed by dihydrofolate reductase: LGT36_006705.
  Dihydrofolate <=> Tetrahydrofolate. Tetrahydrofolate + NADP+ <=> Dihydrofolate + NADPH + H+ (R00939, EC 1.5.1.3). Catalysed by dihydrofolate reductase: LGT36_006705.
  5,10-Methylenetetrahydrofolate => 5-Methyltetrahydrofolate. 5-Methyltetrahydrofolate + NAD+ <=> 5,10-Methylenetetrahydrofolate + NADH + H+ (R07168, EC 1.5.1.54). Catalysed by methylenetetrahydrofolate reductase (NADH): LGT36_011105, LGT36_011255.
  5,10-Methenyltetrahydrofolate => Folinic acid. Folinic acid <=> 5,10-Methenyltetrahydrofolate + H2O (R02300, EC 2.1.2.10). Catalysed by glycine cleavage system T protein (aminomethyltransferase): gcvT.
  5,10-Methenyltetrahydrofolate => Tetrahydrofolate. 5'-Phosphoribosylglycinamide + 5,10-Methenyltetrahydrofolate + H2O <=> 5'-Phosphoribosyl-N-formylglycinamide + Tetrahydrofolate (R04326, EC 2.1.2.2). Catalysed by phosphoribosylglycinamide formyltransferase 1: purN (LGT36_000700).
  10-Formyltetrahydrofolate => Tetrahydrofolate. 10-Formyltetrahydrofolate + H2O <=> Formate + Tetrahydrofolate (R00944, EC 3.5.1.10). Catalysed by formyltetrahydrofolate deformylase: purU (LGT36_000780).
  10-Formyltetrahydrofolate <=> Tetrahydrofolate. 10-Formyltetrahydrofolate + 5'-Phosphoribosylglycinamide <=> Tetrahydrofolate + 5'-Phosphoribosyl-N-formylglycinamide (R04325, EC 2.1.2.2). Catalysed by phosphoribosylglycinamide formyltransferase 1: purN.
  10-Formyltetrahydrofolate <=> Tetrahydrofolate. 10-Formyltetrahydrofolate + 1-(5'-Phosphoribosyl)-5-amino-4-imidazolecarboxamide <=> Tetrahydrofolate + 1-(5'-Phosphoribosyl)-5-formamido-4-imidazolecarboxamide (R04560, EC 2.1.2.3). Catalysed by phosphoribosylaminoimidazolecarboxamide formyltransferase / IMP cyclohydrolase: purH (LGT36_000705).
  Folate => Tetrahydrofolate. Tetrahydrofolate + 2 NAD+ <=> Folate + 2 NADH + 2 H+ (R00937, EC 1.5.1.3). Catalysed by dihydrofolate reductase: LGT36_006705.
  Folate => Tetrahydrofolate. Tetrahydrofolate + 2 NADP+ <=> Folate + 2 NADPH + 2 H+ (R00940, EC 1.5.1.3). Catalysed by dihydrofolate reductase: LGT36_006705.
  Folate <=> Dihydrofolate. Dihydrofolate + NAD+ <=> Folate + NADH + H+ (R02235, EC 1.5.1.3). Catalysed by dihydrofolate reductase: LGT36_006705.
  Folate <=> Dihydrofolate. Dihydrofolate + NADP+ <=> Folate + NADPH + H+ (R02236, EC 1.5.1.3). Catalysed by dihydrofolate reductase: LGT36_006705.

Other genes on the map:
  gcvP (LGT36_011370): aminomethyl-transferring glycine dehydrogenase [K00281; EC 1.4.4.2]
  lpdA (LGT36_004155): dihydrolipoyl dehydrogenase [K00382; EC 1.8.1.4]
  gcvH (LGT36_011360): glycine cleavage system protein GcvH [K02437]

Name of this pathway: One carbon pool by folate - Demequina sp. TMPB413
KEGG pathway dem00670
Class: Metabolism > Metabolism of cofactors and vitamins

Modules complete in this genome:
  Glycine cleavage system (M00621)
